Organism: Congregibacter litoralis KT71. Proteins placed by automatic annotation (unreviewed entries).

Sub-pathway: 1-deoxy-D-xylulose 5-phosphate from D-glyceraldehyde 3-phosphate and pyruvate
Step 1 of 1: 1-deoxy-D-xylulose-5-phosphate synthase (EC 2.2.1.7). Genes: dxs (KT71_01355, A4A6D5)
  D-glyceraldehyde 3-phosphate + pyruvate + H(+) = 1-deoxy-D-xylulose 5-phosphate + CO2 [RHEA:12605]

Pathway: 1-deoxy-D-xylulose 5-phosphate biosynthesis (metabolic intermediate biosynthesis) in Congregibacter litoralis KT71.
